Organism: Streptomyces avermitilis MA-4680 = NBRC 14893. Proteins placed by automatic annotation (unreviewed entries).

Sub-pathway: (S)-dihydroorotate from bicarbonate
Step 3 of 3: dihydroorotase (EC 3.5.2.3). Genes: pyrC (SAVERM_6864, Q827R0)
  (S)-dihydroorotate + H2O = N-carbamoyl-L-aspartate + H(+) [RHEA:24296]

Sub-pathway: UMP from orotate
Step 2 of 2: orotidine-5'-phosphate decarboxylase (EC 4.1.1.23). Genes: pyrF (SAVERM_6869, Q827Q5)
  orotidine 5'-phosphate + H(+) = UMP + CO2 [RHEA:11596]

Pathway: UMP biosynthesis via de novo pathway (pyrimidine metabolism) in Streptomyces avermitilis MA-4680 = NBRC 14893.
